# Taurine and hypotaurine metabolism - Bombus pyrosoma
KEGG pathway bpyo00430
Organism: Bombus pyrosoma (Eukaryotes > Animals > Insects > Hymenoptera)
Projected from a reference pathway through KEGG orthologs, so not all of it need apply to this organism.
Class: Metabolism > Metabolism of other amino acids

[Reactions]
  L-Cysteine => 3-Sulfino-L-alanine. L-Cysteine + Oxygen <=> 3-Sulfino-L-alanine (R00893, EC 1.13.11.20). Catalysed by cysteine dioxygenase: 122574271.
  L-Cysteate => Taurine. L-Cysteate <=> Taurine + CO2 (R01682, EC 4.1.1.15, 4.1.1.29). Catalysed by glutamate decarboxylase: Gad1 (122574035); sulfinoalanine decarboxylase / aspartate 1-decarboxylase: 122567417, 122575467, black (122576621).
  Taurine => 5-L-Glutamyl-taurine. (5-L-Glutamyl)-peptide + Taurine <=> Peptide + 5-L-Glutamyl-taurine (R01687, EC 2.3.2.2). Catalysed by gamma-glutamyltranspeptidase / glutathione hydrolase / leukotriene-C4 hydrolase: 122565902, 122567729.
  3-Sulfino-L-alanine => Hypotaurine. 3-Sulfino-L-alanine <=> Hypotaurine + CO2 (R02466, EC 4.1.1.15, 4.1.1.29). Catalysed by glutamate decarboxylase: Gad1; sulfinoalanine decarboxylase / aspartate 1-decarboxylase: 122567417, 122575467, black.
  Cysteamine => Hypotaurine. Cysteamine + Oxygen <=> Hypotaurine (R02467, EC 1.13.11.19). Catalysed by cysteamine dioxygenase: 122568051.

[Compounds on the reference map, across all species]
Pyruvate; Acetyl-CoA; L-Glutamate; 2-Oxoglutarate; Acetate; L-Alanine; Acetaldehyde; Sulfite; L-Cysteine; Acetyl phosphate; Taurine; L-Cysteate; Hypotaurine; Sulfoacetaldehyde; 3-Sulfino-L-alanine; Cysteamine; Taurocyamine; N-Phosphotaurocyamine; Taurocholate; 2-Hydroxyethanesulfonate; 5-L-Glutamyl-taurine; Aminoacetaldehyde; Sulfoacetate; Sulfoacetyl-CoA

[Related pathways]
  Cysteine and methionine metabolism; Glutathione metabolism; Pyruvate metabolism; Sulfur metabolism
